Cell division > cytokinesis > phragmoplast disassembly > NACK-PQR signalling pathway > microtubule-destabilizing kinesin (NACK)
Zea mays, MapMan bin assignment (MapMan store resource 537)

Identifier: 13.4.4.1.1
Parent bin: Cell division > cytokinesis > phragmoplast disassembly > NACK-PQR signalling pathway

Genes assigned to this bin (1):
- LOC100126902 (kinesin-like protein 2)
